Achn237931 targets
Actinidia chinensis, PlantRegMap

Method: promoter scan with the factor's binding motif, no further support

Genes with the motif in their promoter (298):
Achn001181, Achn002321, Achn002511, Achn003911, Achn005651, Achn007181, Achn009121, Achn009231, Achn009241, Achn011101, Achn011201, Achn012931, Achn017111, Achn018091, Achn018261, Achn018581, Achn019091, Achn020011, Achn021011, Achn021411, Achn026581, Achn027461, Achn028261, Achn031551, Achn034691,
Achn034771, Achn036891, Achn036901, Achn039301, Achn040131, Achn040181, Achn041811, Achn045861, Achn045991, Achn049401, Achn053701, Achn057351, Achn059301, Achn059381, Achn060021, Achn060491, Achn061291, Achn061771, Achn062281, Achn063881, Achn066631, Achn066781, Achn066901, Achn068121, Achn068391,
Achn070091, Achn071461, Achn072661, Achn076611, Achn076621, Achn079351, Achn081451, Achn082061, Achn086621, Achn087881, Achn087911, Achn087941, Achn093291, Achn093481, Achn094391, Achn097141, Achn097161, Achn097551, Achn097781, Achn099231, Achn101491, Achn104301, Achn104801, Achn105381, Achn106141,
Achn107451, Achn107471, Achn108291, Achn108631, Achn109271, Achn109551, Achn109861, Achn114481, Achn116741, Achn120801, Achn121311, Achn122821, Achn123091, Achn123581, Achn123791, Achn124901, Achn125711, Achn126691, Achn128451, Achn128971, Achn131311, Achn132601, Achn135901, Achn136271, Achn136341,
Achn138831, Achn139361, Achn141801, Achn145251, Achn145711, Achn146471, Achn147771, Achn147881, Achn150281, Achn153411, Achn155241, Achn157661, Achn157941, Achn158701, Achn159061, Achn159251, Achn159491, Achn161111, Achn161951, Achn162781, Achn163191, Achn163491, Achn164221, Achn164391, Achn167141,
Achn167501, Achn167511, Achn167631, Achn169641, Achn172721, Achn174501, Achn179591, Achn180351, Achn182301, Achn182761, Achn185141, Achn185751, Achn187201, Achn187211, Achn187271, Achn187791, Achn189721, Achn189771, Achn190791, Achn191151, Achn191221, Achn192051, Achn192281, Achn192821, Achn195501,
Achn196871, Achn199811, Achn202831, Achn203281, Achn207861, Achn208301, Achn213341, Achn214381, Achn215041, Achn216621, Achn216821, Achn216911, Achn220921, Achn221291, Achn221791, Achn223561, Achn224911, Achn228531, Achn229861, Achn230581, Achn232661, Achn233531, Achn233741, Achn239031, Achn240001,
Achn240611, Achn241231, Achn241671, Achn243821, Achn244471, Achn246521, Achn248211, Achn250841, Achn250941, Achn251311, Achn252271, Achn254881, Achn255191, Achn255601, Achn255951, Achn256651, Achn256841, Achn259541, Achn260001, Achn260261, Achn265961, Achn266021, Achn267121, Achn269331, Achn272211,
Achn272691, Achn276991, Achn277521, Achn281971, Achn283091, Achn284221, Achn287401, Achn287511, Achn288811, Achn289061, Achn289601, Achn291261, Achn292431, Achn293531, Achn294901, Achn295641, Achn297661, Achn298761, Achn299561, Achn304141, Achn307781, Achn308371, Achn309611, Achn310451, Achn311081,
Achn311181, Achn312221, Achn315261, Achn316631, Achn317791, Achn319401, Achn321501, Achn321861, Achn323771, Achn324261, Achn327081, Achn330871, Achn332041, Achn332731, Achn333771, Achn335791, Achn338821, Achn339421, Achn340071, Achn340081, Achn340581, Achn341921, Achn343721, Achn345651, Achn346981,
Achn347081, Achn348221, Achn348431, Achn349661, Achn349781, Achn350491, Achn358151, Achn360691, Achn360891, Achn362431, Achn363311, Achn364991, Achn365581, Achn367751, Achn367781, Achn368161, Achn368201, Achn368391, Achn368671, Achn369831, Achn369851, Achn370781, Achn371501, Achn373321, Achn375301,
Achn375351, Achn376561, Achn376911, Achn377081, Achn378741, Achn380771, Achn380781, Achn380991, Achn381041, Achn381331, Achn381741, Achn382081, Achn382381, Achn384471, Achn385371, Achn386821, Achn387081, Achn387681, Achn387691, Achn388261, Achn389091, Achn390601, Achn391181
